Polar auxin transport

Organism: Cannabis sativa subsp. indica
Source: Plant Reactome R-CSK-8858053; GO: auxin polar transport (GO:0009926)

Inferred computationally, by protein orthology, from the curated rice pathway; names of forms and residue numbers follow that pathway's proteins.

Part of: Auxin transport; Root gravitropism

Steps (the source gives no order; links and order are inferred where one step's product is used by another):

Reaction 1: Auxin efflux transport (plasma membrane)
Inputs: IAA(-) [cytosol]
Outputs: IAA(-) [periplasmic space]
Enzyme or catalyst: (PIN) Auxin efflux transporter [plasma membrane], auxin efflux transmembrane transporter activity
Where:
  IAA(-) = indole-3-acetate
  (PIN) Auxin efflux transporter = any of Homologues of PIN1d, PK17530.1
  Homologues of PIN1d = any of PK14766.1, PK27347.1, PK24734.1, PK27290.1
Next: step 2

Reaction 2: Auxin influx transport (plasma membrane)
Inputs: IAA(-) [periplasmic space]
Outputs: IAA(-) [cytosol]
Enzyme or catalyst: Homologues of YSL15 [plasma membrane], iron-nicotianamine transmembrane transporter activity
Where:
  Homologues of YSL15 = any of PK08466.1, PK10224.1, PK10365.1
Next: step 1

Participating genes (8): PK08466.1, PK10224.1, PK10365.1, PK14766.1, PK17530.1, PK24734.1, PK27290.1, PK27347.1